L-leucine biosynthesis in Microbacterium enclense

Class: Amino-acid biosynthesis. Proteins placed by automatic annotation (unreviewed entries).

Sub-pathway: L-leucine from 3-methyl-2-oxobutanoate
Step 1 of 4: 2-isopropylmalate synthase (EC 2.3.3.13). Genes: leuA (SAMN05216418_1324, A0A1G6HL19)
  3-methyl-2-oxobutanoate + acetyl-CoA + H2O = (2S)-2-isopropylmalate + CoA + H(+) [RHEA:21524]
Step 2 of 4: 3-isopropylmalate dehydratase (EC 4.2.1.33). Genes: leuC (SAMN05216418_1159, A0A1G6HIF8), leuD (SAMN05216418_1160, A0A1G6HIG4)
  (2R,3S)-3-isopropylmalate = (2S)-2-isopropylmalate [RHEA:32287]
Step 3 of 4: 3-isopropylmalate dehydrogenase (EC 1.1.1.85). Genes: leuB (SAMN05216418_1133, A0A1G6HFB9)
  (2R,3S)-3-isopropylmalate + NAD(+) = 4-methyl-2-oxopentanoate + CO2 + NADH [RHEA:32271]
Step 4 of 4: branched-chain-amino-acid transaminase (EC 2.6.1.42). Genes: SAMN05216418_1134 (A0A1G6HGA4)
  L-leucine + 2-oxoglutarate = 4-methyl-2-oxopentanoate + L-glutamate [RHEA:18321]
  L-valine + 2-oxoglutarate = 3-methyl-2-oxobutanoate + L-glutamate [RHEA:24813]
  L-isoleucine + 2-oxoglutarate = (S)-3-methyl-2-oxopentanoate + L-glutamate [RHEA:24801]
